One subsystem of 16bestgem Nannochloropsis gaditana, a genome-scale metabolic model of Microchloropsis gaditana: 5 reactions and 18 genes.

reaction | equation | compartment | EC | gene rule | PMID
5 -nucleotidase domain-containing | AMP + H2O → adenosine + phosphate | cytosol | - | (Naga_100431g2) or (Naga_100029g5) or (Naga_100005g82) or (Naga_100237g3) or (Naga_100274g1) or (Naga_100260g7) or (Naga_100670g2) or (Naga_100169g5) or (Naga_100136g7) or (Naga_100142g3) | -
adenosine deaminase | adenosine + H2O + H+ → inosine + ammonium | cytosol | - | (Naga_100781g2) or (Naga_100062g10) or (Naga_100106g16) or (Naga_100062g10 and Naga_100013g20) or (Naga_100013g20) or (Naga_100002g158) | -
inosine:orthophosphate ribosyltransferase | inosine + phosphate ⇌ hypoxanthine + α-D-ribose-1-phosphate | cytosol | - | Naga_100004g47 | -
xanthine dehydrogenase | hypoxanthine + NAD+ + H2O → xanthine + NADH + H+ | cytosol | - | (Naga_100208g3) or (Naga_101472g1) | -
xanthine dehydrogenase | xanthine + NAD+ + H2O ⇌ urate + NADH + H+ | cytosol | - | (Naga_101472g1) or (Naga_100208g3) | -

Subsystem: adenosine nucleotides degradation II